Pathway: Sulfur metabolism - Ornithinimicrobium avium
KEGG pathway orn00920
Organism: Ornithinimicrobium avium (Prokaryotes > Bacteria > Actinomycetota > Ornithinimicrobium)
Projected from a reference pathway through KEGG orthologs, so not all of it need apply to this organism.
Only part of this genome's gene assignments is listed here.
Class: Metabolism > Energy metabolism

Cysteine biosynthesis, serine => cysteine (module M00021, complete in this genome)
1. L-Serine => O-Acetyl-L-serine. L-Serine + Acetyl-CoA <=> O-Acetyl-L-serine + CoA (R00586, EC 2.3.1.30). Catalysed by serine O-acetyltransferase: cysE (DV701_09365).
2. O-Acetyl-L-serine + Hydrogen sulfide => L-Cysteine. O-Acetyl-L-serine + Hydrogen sulfide <=> L-Cysteine + Acetate (R00897, EC 2.5.1.47). Catalysed by cysteine synthase: cysK (DV701_09370).

Further reactions
* O-Succinyl-L-homoserine + Hydrogen sulfide => Succinate + L-Homocysteine. O-Succinyl-L-homoserine + Hydrogen sulfide <=> L-Homocysteine + Succinate (R01288, EC 2.5.1.48). Catalysed by cystathionine gamma-synthase: DV701_08790, DV701_10470.
* Thiosulfate => Sulfite. Thiosulfate + Cyanide ion <=> Sulfite + Thiocyanate (R01931, EC 2.8.1.1). Catalysed by thiosulfate/3-mercaptopyruvate sulfurtransferase: DV701_01325, DV701_03160.
* L-Homoserine => O-Succinyl-L-homoserine. Succinyl-CoA + L-Homoserine <=> CoA + O-Succinyl-L-homoserine (R01777, EC 2.3.1.46). Catalysed by homoserine O-acetyltransferase/O-succinyltransferase: DV701_09015.
* Alkanesulfonate => Sulfite. Alkanesulfonate + Reduced FMN + Oxygen <=> Aldehyde + FMN + Sulfite + H2O (R07210, EC 1.14.14.5). Catalysed by FMN reductase: DV701_11410.
* Dimethyl sulfone => Methanesulfonic acid. Dimethyl sulfone + 2 Reduced FMN + 2 Oxygen <=> Methanesulfonic acid + Formaldehyde + 2 FMN + 2 H2O (R10203, EC 1.14.14.35). Catalysed by dimethylsulfone monooxygenase: sfnG (DV701_11955).
* Methanesulfonic acid => Sulfite. Methanesulfonic acid + Reduced FMN + Oxygen <=> FMN + Sulfite + H2O + Formaldehyde (R10206, EC 1.14.14.34, 1.14.14.5). Catalysed by FMN reductase: DV701_11410.

Other genes on the map
* DV701_00120: ABC transporter ATP-binding protein [K10831; EC 7.6.2.7]
* DV701_00125: glycine/betaine ABC transporter substrate-binding protein [K15551]
* DV701_04530: ABC transporter ATP-binding protein [K15555; EC 7.6.2.14]

Modules complete in this genome
* Cysteine biosynthesis, serine => cysteine (M00021)
